# Lipid metabolism > sphingolipid biosynthesis > serine C-palmitoyltransferase complex > small regulatory subunit ssSPT

Organism: Lactuca sativa
Source: MapMan bin assignment (PLAZA 5.0)

Genes assigned to this bin (1):
- Lsat_1_v5_gn_1_26540

Identifier: 5.4.1.3
Parent bin: Lipid metabolism > sphingolipid biosynthesis > serine C-palmitoyltransferase complex
